Organism: Marchantia polymorpha
Source: MapMan bin assignment (MapMan store resource 538)

Component FtsH1/2/5/6/8 (2):
mapoly0105s0038 mapoly0169s0024

Component FtsH7/9 (1):
mapoly0001s0318

MapMan bin: Protein homeostasis > proteolysis > metallopeptidase activities > FtsH endopeptidase activities > FtsH plastidial protease complexes
Identifier: 19.4.5.8.2
Parent bin: Protein homeostasis > proteolysis > metallopeptidase activities > FtsH endopeptidase activities
Child terms with annotated genes: Protein homeostasis > proteolysis > metallopeptidase activities > FtsH endopeptidase activities > FtsH plastidial protease complexes > component FtsH1/2/5/6/8 (2); Protein homeostasis > proteolysis > metallopeptidase activities > FtsH endopeptidase activities > FtsH plastidial protease complexes > component FtsH7/9 (1)
